A KEGG organism pathway
Organism: Gemmata sp. SH-PL17 (Prokaryotes > Bacteria > Planctomycetota > Gemmata)
Derived from the reference map by orthology, which does not show that the pathway is active here.

[Genes]
- pdg (VT84_03220): Ultraviolet N-glycosylase/AP lyase [K10773; EC 3.2.2.-, 4.2.99.18]
- ung (VT84_21700): Uracil-DNA glycosylase [K03648; EC 3.2.2.27]
- yfhQ (VT84_03565): putative A/G-specific adenine glycosylase YfhQ [K03575; EC 3.2.2.31]
- draG_1 (VT84_11060): ADP-ribosyl-[dinitrogen reductase] glycohydrolase [K11687; EC 3.2.1.143]
- mutM (VT84_00570): Formamidopyrimidine-DNA glycosylase [K10563; EC 3.2.2.23, 4.2.99.18]
- alkA_1 (VT84_00380): DNA-3-methyladenine glycosylase [K01247; EC 3.2.2.21]
- alkA_2 (VT84_13530): DNA-3-methyladenine glycosylase 2 [K01247; EC 3.2.2.21]
- mug (VT84_16430): G/U mismatch-specific DNA glycosylase [K03649; EC 3.2.2.28]
- VT84_32310: Uracil DNA glycosylase superfamily protein [K21929; EC 3.2.2.27]
- xthA (VT84_07495): Exodeoxyribonuclease III [K01142; EC 3.1.11.2]
- nfo_2 (VT84_21870): Endonuclease 4 [K01151; EC 3.1.21.2]
- polA_2 (VT84_18430): DNA polymerase I [K02335; EC 2.7.7.7]
- recJ (VT84_24865): Single-stranded-DNA-specific exonuclease RecJ [K07462; EC 3.1.-.-]
- ligA_1 (VT84_00065): DNA ligase [K01972; EC 6.5.1.2]

Name of this pathway: Base excision repair - Gemmata sp. SH-PL17
KEGG pathway ges03410
Class: Genetic Information Processing > Replication and repair
